Intracellular auxin transport

Organism: Cajanus cajan
Source: Plant Reactome R-CCA-8868949; GO: obsolete auxin homeostasis (GO:0010252)

Inferred computationally, by protein orthology, from the curated rice pathway; names of forms and residue numbers follow that pathway's proteins.

Parent pathway: Auxin transport

Steps (the source gives no order):

Step 1. PIN LIKES mediated auxin transport from endoplasmic reticulum to cytosol
Equation: IAA [endoplasmic reticulum lumen] → IAA [cytosol]
Enzyme or catalyst: PILS homolog auxin transporter [endoplasmic reticulum membrane], auxin transmembrane transporter activity
Where:
  IAA = indole-3-acetic acid
  PILS homolog auxin transporter = any of Homologues of PILS1, C.cajan_43573, C.cajan_34935, C.cajan_12507
  Homologues of PILS1 = any of C.cajan_43671, C.cajan_31464, C.cajan_01466, C.cajan_43673, C.cajan_22533, C.cajan_31457

Step 2. IAA transport from vacuolar lumen to cytoplasm: WAT1 mediated
Equation: IAA [plant-type vacuole lumen] → IAA [cytosol]
Enzyme or catalyst: Homologues of WAT1 homolog [plant-type vacuole membrane], auxin transmembrane transporter activity
Where:
  Homologues of WAT1 homolog = any of C.cajan_18700, C.cajan_39694

Genes (11): C.cajan_01466, C.cajan_12507, C.cajan_18700, C.cajan_22533, C.cajan_31457, C.cajan_31464, C.cajan_34935, C.cajan_39694, C.cajan_43573, C.cajan_43671, C.cajan_43673